Glycerolipid metabolism - Collimonas fungivorans
KEGG pathway cfu00561
Organism: Collimonas fungivorans (Prokaryotes > Bacteria > Betaproteobacteria > Collimonas)
Projected from a reference pathway through KEGG orthologs, so not all of it need apply to this organism.
Class: Metabolism > Lipid metabolism

Acylglycerol degradation (module M00098, partly present):
(1) Triacylglycerol => 1,2-Diacyl-sn-glycerol. Triacylglycerol + H2O <=> 1,2-Diacyl-sn-glycerol + Fatty acid (R02250, EC 3.1.1.3). Catalysed by triacylglycerol lipase: lipC (CFU_3462).
(2) 1,2-Diacyl-sn-glycerol => 1-Acylglycerol. 1,2-Diacyl-sn-glycerol + H2O <=> 1-Acylglycerol + Fatty acid (R02687, EC 3.1.1.3). Catalysed by triacylglycerol lipase: lipC.
(3) 1-Acylglycerol => Glycerol. Reaction R01351. No gene is listed for this step.

Further reactions:
  1-Acyl-sn-glycerol 3-phosphate => Phosphatidate. Phosphatidate + CoA <=> 1-Acyl-sn-glycerol 3-phosphate + Acyl-CoA (R02241, EC 2.3.1.51). Catalysed by 1-acyl-sn-glycerol-3-phosphate acyltransferase: nlaB (CFU_3619), plsC (CFU_0804).
  Glycerol => sn-Glycerol 3-phosphate. ATP + Glycerol <=> ADP + sn-Glycerol 3-phosphate (R00847, EC 2.7.1.30). Catalysed by glycerol kinase: glpK (CFU_0751).
  Acyl phosphate + sn-Glycerol 3-phosphate => 1-Acyl-sn-glycerol 3-phosphate. Acyl phosphate + sn-Glycerol 3-phosphate <=> 1-Acyl-sn-glycerol 3-phosphate + Orthophosphate (R12241, EC 2.3.1.275). Catalysed by acyl phosphate:glycerol-3-phosphate acyltransferase: CFU_3561.
  1,2-Diacyl-sn-glycerol => Phosphatidate. ATP + 1,2-Diacyl-sn-glycerol <=> ADP + Phosphatidate (R02240, EC 2.7.1.107). Catalysed by diacylglycerol kinase (ATP): CFU_3037.
  1,2-Diacyl-sn-glycerol => 3-D-Glucosyl-1,2-diacylglycerol. UDP-glucose + 1,2-Diacyl-sn-glycerol <=> UDP + 3-D-Glucosyl-1,2-diacylglycerol (R02689, EC 2.4.1.315). Catalysed by processive 1,2-diacylglycerol beta-glucosyltransferase: ugtP (CFU_4282).
  3-D-Glucosyl-1,2-diacylglycerol => Diglucosyldiacylglycerol. 3-D-Glucosyl-1,2-diacylglycerol + UDP-glucose <=> Diglucosyldiacylglycerol + UDP (R04377, EC 2.4.1.315). Catalysed by processive 1,2-diacylglycerol beta-glucosyltransferase: ugtP.
  1,2-Diacyl-sn-glycerol => 1,2-Diacyl-3-alpha-D-glucosyl-sn-glycerol. UDP-glucose + 1,2-Diacyl-sn-glycerol <=> UDP + 1,2-Diacyl-3-alpha-D-glucosyl-sn-glycerol (R10850, EC 2.4.1.337). Catalysed by 1,2-diacylglycerol 3-alpha-glucosyltransferase/glucuronosyltransferase: CFU_1768.
  D-Glyceraldehyde <=> D-Glycerate. D-Glyceraldehyde + NAD+ + H2O <=> D-Glycerate + NADH + H+ (R01752, EC 1.2.1.3). Catalysed by aldehyde dehydrogenase (NAD+): CFU_2195, alkH (CFU_2272), CFU_0325.
  D-Glycerate => 2-Phospho-D-glycerate. D-Glycerate + ATP <=> 2-Phospho-D-glycerate + ADP (R08572, EC 2.7.1.165). Catalysed by glycerate 2-kinase: ttuD (CFU_3465).
  Acyl-[acyl-carrier protein] => Acyl phosphate. Acyl-[acyl-carrier protein] + Orthophosphate <=> Acyl phosphate + Acyl-carrier protein (R12240, EC 2.3.1.274). Catalysed by phosphate acyltransferase: plsX (CFU_2884).
